TRNA-queuosine biosynthesis in Rhodovulum bhavnagarense

Class: tRNA modification. Proteins placed by automatic annotation (unreviewed entries).

Member: tRNA-guanosine(34) preQ1 transglycosylase (EC 2.4.2.29). Genes: tgt (EV663_10331, A0A4R2REB9)
  7-aminomethyl-7-carbaguanine + guanosine(34) in tRNA = 7-aminomethyl-7-carbaguanosine(34) in tRNA + guanine [RHEA:24104]
Member: S-adenosylmethionine:tRNA ribosyltransferase-isomerase (EC 2.4.99.17). Genes: queA (EV663_101555, A0A4R2RM04)
  7-aminomethyl-7-carbaguanosine(34) in tRNA + S-adenosyl-L-methionine = epoxyqueuosine(34) in tRNA + adenine + L-methionine + 2 H(+) [RHEA:32155]
Member: epoxyqueuosine reductase (EC 1.17.99.6). Genes: queG (EV663_11019, A0A4R2RAM4)
  epoxyqueuosine(34) in tRNA + AH2 = queuosine(34) in tRNA + A + H2O [RHEA:32159]
